MapMan bin: Amino acid metabolism > biosynthesis > shikimate family > tryptophan > phosphoribosyanthranilate isomerase
Species: Capsicum annuum
Database: MapMan bin assignment (PLAZA 5.0)
Identifier: 4.1.5.3.3
Parent bin: Amino acid metabolism > biosynthesis > shikimate family > tryptophan

Genes assigned to this bin (1):
- CAN.G370.83
